MapMan bin: External stimuli response > pathogen > defense mechanisms > systemic acquired resistance (SAR)
Species: Asparagus officinalis
Database: MapMan bin assignment (PLAZA 5.0)
Identifier: 26.9.3.1
Parent bin: External stimuli response > pathogen > defense mechanisms
Child terms with annotated genes: External stimuli response > pathogen > defense mechanisms > systemic acquired resistance (SAR) > regulatory protein (NPR1) (1); External stimuli response > pathogen > defense mechanisms > systemic acquired resistance (SAR) > NPR1-interactive transcription factor (TGA) (3); External stimuli response > pathogen > defense mechanisms > systemic acquired resistance (SAR) > regulatory protein (SNI1) (1); External stimuli response > pathogen > defense mechanisms > systemic acquired resistance (SAR) > regulatory protein (CBP60/SARD) (6); External stimuli response > pathogen > defense mechanisms > systemic acquired resistance (SAR) > pipecolic acid metabolism (4)

External stimuli response > pathogen > defense mechanisms > systemic acquired resistance (SAR) > regulatory protein (NPR1) (1):
evm.TU.AsparagusV1_01.2375.V1.1

External stimuli response > pathogen > defense mechanisms > systemic acquired resistance (SAR) > NPR1-interactive transcription factor (TGA) (3):
evm.TU.AsparagusV1_07.770.V1.1, evm.TU.AsparagusV1_02.2001.V1.1, evm.TU.AsparagusV1_06.1523.V1.1

External stimuli response > pathogen > defense mechanisms > systemic acquired resistance (SAR) > regulatory protein (SNI1) (1):
evm.TU.AsparagusV1_01.3061.V1.1

External stimuli response > pathogen > defense mechanisms > systemic acquired resistance (SAR) > regulatory protein (CBP60/SARD) (6):
evm.TU.AsparagusV1_01.3173.V1.1 evm.TU.AsparagusV1_01.86.V1.1 evm.TU.AsparagusV1_05.142.V1.1 evm.TU.AsparagusV1_05.2517.V1.1 evm.TU.AsparagusV1_05.3172.V1.1 evm.TU.AsparagusV1_05.3477.V1.1

External stimuli response > pathogen > defense mechanisms > systemic acquired resistance (SAR) > pipecolic acid metabolism (4):
- evm.TU.AsparagusV1_05.2392.V1.1
- evm.TU.AsparagusV1_03.1372.V1.1
- evm.TU.AsparagusV1_05.2395.V1.1
- evm.TU.AsparagusV1_05.2396.V1.1
